A6IHU9
Organism: Rattus norvegicus (translated from human by orthology)
Evidence: text mining, prediction, high-throughput screens or automatic expansion of pathway diagrams; not curated as such by hand
Identifier: A6IHU9

Text-mined or predicted regulation:
1. Igf1 (Insulin-like growth factor 1) acts on A6IHU9 [REACH, Sparser; PMID 28607354]
2. Prkci (Protein kinase C iota type) acts on A6IHU9 [Sparser; PMID 26754874]
3. Prkdc acts on A6IHU9 [REACH, Sparser; PMID 34193614]
4. Rit1 acts on A6IHU9 [Sparser; PMID 28607354]
5. A6JUY4 induces transcription of A6IHU9 [GEREDB; PMID 19111617]
6. Myc (Myc proto-oncogene protein) induces transcription of A6IHU9 [ExTRI; PMID 19736564]
7. Pitx3 (Pituitary homeobox 3) represses transcription of A6IHU9 [GEREDB; PMID 18385323]
8. Sox3 induces transcription of A6IHU9 [GEREDB; PMID 18992330]
9. Transcription factors without a cited paper, each regulates transcription of A6IHU9: A6HB98, A6HC66, Arnt, Ascl1, Eomes, Nme2, Nrf1, Pax8, Pou4f2, Prdm14, Sox11, Terf2, Twist1 [ReMap, DoRothEA confidence D]; Onecut1 [JASPAR, ReMap, DoRothEA confidence C]